Organism: Trichophyton verrucosum HKI 0517. Proteins placed by automatic annotation (unreviewed entries).

Member: 2-methoxy-6-polyprenyl-1,4-benzoquinol methylase (EC 2.1.1.201). Genes: COQ5 (TRV_07196, D4DJ31)
  a 2-methoxy-6-(all-trans-polyprenyl)benzene-1,4-diol + S-adenosyl-L-methionine = a 5-methoxy-2-methyl-3-(all-trans-polyprenyl)benzene-1,4-diol + S-adenosyl-L-homocysteine + H(+) [RHEA:28286]
Member: 3-demethylubiquinol 3-O-methyltransferase (EC 2.1.1.64); polyprenyldihydroxybenzoate methyltransferase (EC 2.1.1.114). Genes: COQ3 (TRV_06586, D4DHD0)
  a 3-demethylubiquinol + S-adenosyl-L-methionine = a ubiquinol + S-adenosyl-L-homocysteine + H(+) [RHEA:44380]
  a 3-demethylubiquinone + S-adenosyl-L-methionine = a ubiquinone + S-adenosyl-L-homocysteine [RHEA:81215]
  a 3,4-dihydroxy-5-(all-trans-polyprenyl)benzoate + S-adenosyl-L-methionine = a 4-hydroxy-3-methoxy-5-(all-trans-polyprenyl)benzoate + S-adenosyl-L-homocysteine + H(+) [RHEA:44452]
Member: 4-hydroxybenzoate polyprenyltransferase (EC 2.5.1.39). Genes: TRV_03066 (D4D7I4)
  an all-trans-polyprenyl diphosphate + 4-hydroxybenzoate = a 4-hydroxy-3-(all-trans-polyprenyl)benzoate + diphosphate [RHEA:44504]
Member: 3-demethoxyubiquinol 3-hydroxylase (EC 1.14.99.60). Genes: COQ7 (TRV_07348, D4DJI0)
  a 5-methoxy-2-methyl-3-(all-trans-polyprenyl)benzene-1,4-diol + AH2 + O2 = a 3-demethylubiquinol + A + H2O [RHEA:50908]
Member: 4-hydroxy-3-methoxy-5-polyprenylbenzoate decarboxylase (EC 4.1.1.130). Genes: COQ4 (TRV_02027, D4D4L0)
  a 4-hydroxy-3-methoxy-5-(all-trans-polyprenyl)benzoate + H(+) = a 2-methoxy-6-(all-trans-polyprenyl)phenol + CO2 [RHEA:81179]
Member: 4-hydroxy-3-polyprenylbenzoate 5-hydroxylase (EC 1.14.15.45); 2-methoxy-6-polyprenylphenol 4-hydroxylase (EC 1.14.15.46). Genes: COQ6 (TRV_00137, D4CZ96)
  a 4-hydroxy-3-(all-trans-polyprenyl)benzoate + 2 reduced [2Fe-2S]-[ferredoxin] + O2 + 2 H(+) = a 3,4-dihydroxy-5-(all-trans-polyprenyl)benzoate + 2 oxidized [2Fe-2S]-[ferredoxin] + H2O [RHEA:81195]
  a 2-methoxy-6-(all-trans-polyprenyl)phenol + 2 reduced [2Fe-2S]-[ferredoxin] + O2 + 2 H(+) = a 2-methoxy-6-(all-trans-polyprenyl)benzene-1,4-diol + 2 oxidized [2Fe-2S]-[ferredoxin] + H2O [RHEA:81183]
Other members. Genes: TRV_06137 (D4DG35)

Pathway: ubiquinone biosynthesis (cofactor biosynthesis) in Trichophyton verrucosum HKI 0517.
